Organism: Carica papaya
Source: MapMan bin assignment (PLAZA 5.0)

Genes assigned to this bin (3):
- Cpa.g.sc85.77
- Cpa.g.sc117.2
- Cpa.g.sc189.25

MapMan bin: Chromatin organisation > post-translational histone modification > histone lysine methylation > histone methylation reader activities > histone H3K36 methylation reader (EML)
Identifier: 12.3.3.9.2
Parent bin: Chromatin organisation > post-translational histone modification > histone lysine methylation > histone methylation reader activities
